Heme A biosynthesis in Neotabrizicola shimadae

Class: Porphyrin-containing compound metabolism. Proteins placed by automatic annotation (unreviewed entries).

Sub-pathway: heme A from heme O
Step 1 of 1: heme a synthase (EC 1.17.99.9). Genes: ctaA (JO391_16985, A0A8G0ZSU3)
  Fe(II)-heme o + 2 A + H2O = Fe(II)-heme a + 2 AH2 [RHEA:63388]
